LPS lipid A biosynthesis in Pontibacillus yanchengensis Y32

Class: Bacterial outer membrane biogenesis. Proteins placed by automatic annotation (unreviewed entries).

Member: UDP-N-acetylglucosamine diphosphorylase (EC 2.7.7.23); glucosamine-1-phosphate N-acetyltransferase (EC 2.3.1.157). Genes: glmU (N782_18435, A0A0A2TQF4)
  N-acetyl-alpha-D-glucosamine 1-phosphate + UTP + H(+) = UDP-N-acetyl-alpha-D-glucosamine + diphosphate [RHEA:13509]
  alpha-D-glucosamine 1-phosphate + acetyl-CoA = N-acetyl-alpha-D-glucosamine 1-phosphate + CoA + H(+) [RHEA:13725]
